Streptomycin biosynthesis in unclassified Alistipes (metagenomic species pangenome msp_1026)
Subsystem of Gut microbiome atlas model msp_1026, a genome-scale metabolic model of unclassified Alistipes (metagenomic species pangenome msp_1026). It holds 6 reactions.
The model file names no subsystems; reactions are grouped by the subsystem or pathway that their identifiers have in BiGG, VMH, KEGG or MetaCyc, so a group may be only a fragment of its pathway.

1. ATP:D-glucose 6-phosphotransferase, EC 2.7.1.1, 2.7.1.2
   ATP + D-Glucose → ADP + D-glucose-6-phosphate  (cytosol)

2. myo-Inositol:NAD+ 2-oxidoreductase, EC 1.1.1.18
   NADH + H+ + 2-Inosose → NAD + L-Inositol  (cytosol)

3. 1D-myo-Inositol 3-phosphate phosphahydrolase, EC 3.1.3.25
   H2O + Inositol 3-phosphate → Phosphate + H+ + L-Inositol  (cytosol)

4. dTTP:alpha-D-glucose-1-phosphate thymidylyltransferase, EC 2.7.7.24, 2.7.7.33
   Glucose-1-phosphate + TTP ⇌ PPi + dTDPglucose  (cytosol)

5. dTDPglucose 4,6-hydro-lyase, EC 4.2.1.46
   dTDPglucose → H2O + dTDP-4-oxo-6-deoxy-D-glucose  (cytosol)

6. dTDP-6-deoxy-L-mannose:NADP+ 4-oxidoreductase, EC 1.1.1.133
   NADPH + H+ + dTDP-4-oxo-L-rhamnose → NADP + dTDP-rhamnose  (cytosol)